EMBL GEMs Fimbriimonas ginsengisoli Gsoil 348: Transport, Inner Membrane
Organism: Fimbriimonas ginsengisoli Gsoil 348
100 reactions and 34 genes.
The model file names no subsystems; reactions are grouped by the subsystem or pathway that their identifiers have in BiGG, VMH, KEGG or MetaCyc, so a group may be only a fragment of its pathway.

reaction | equation | compartment | EC | gene rule | PMID
1,2 diacylglycerol transport via flipping (periplasm to cytoplasm, n-C12:0) | 1,2-Diacyl-sn-glycerol (didodecanoyl, n-C12:0) [periplasm] => 1,2-Diacyl-sn-glycerol (didodecanoyl, n-C12:0) [cytosol] | several | - | - | -
1,2 diacylglycerol transport via flipping (periplasm to cytoplasm, n-C14:0) | 1,2-Diacyl-sn-glycerol (ditetradecanoyl, n-C14:0) [periplasm] => 1,2-Diacyl-sn-glycerol (ditetradecanoyl, n-C14:0) [cytosol] | several | - | - | -
1,2 diacylglycerol transport via flipping (periplasm to cytoplasm, n-C14:1) | 1,2-Diacyl-sn-glycerol (ditetradec-7-enoyl, n-C14:1) [periplasm] => 1,2-Diacyl-sn-glycerol (ditetradec-7-enoyl, n-C14:1) [cytosol] | several | - | - | -
1,2 diacylglycerol transport via flipping (periplasm to cytoplasm, n-C16:0) | 1,2-Diacyl-sn-glycerol (dihexadecanoyl, n-C16:0) [periplasm] => 1,2-Diacyl-sn-glycerol (dihexadecanoyl, n-C16:0) [cytosol] | several | - | - | -
1,2 diacylglycerol transport via flipping (periplasm to cytoplasm, n-C16:1) | 1,2-Diacyl-sn-glycerol (dihexadec-9-enoyl, n-C16:1) [periplasm] => 1,2-Diacyl-sn-glycerol (dihexadec-9-enoyl, n-C16:1) [cytosol] | several | - | - | -
1,2 diacylglycerol transport via flipping (periplasm to cytoplasm, n-C18:0) | 1,2-Diacyl-sn-glycerol (dioctadecanoyl, n-C18:0) [periplasm] => 1,2-Diacyl-sn-glycerol (dioctadecanoyl, n-C18:0) [cytosol] | several | - | - | -
1,2 diacylglycerol transport via flipping (periplasm to cytoplasm, n-C18:1) | 1,2-Diacyl-sn-glycerol (dioctadec-11-enoyl, n-C18:1) [periplasm] => 1,2-Diacyl-sn-glycerol (dioctadec-11-enoyl, n-C18:1) [cytosol] | several | - | - | -
(R)-Propane-1,2-diol facilitated transport (periplasm) | (R)-Propane-1,2-diol [periplasm] <=> (R)-Propane-1,2-diol [cytosol] | several | - | - | -
2-Acyl-sn-glycero-3-phosphoethanolamine (n-C12:0) transporter via facilitated diffusion (periplasm) | 2-Acyl-sn-glycero-3-phosphoethanolamine (n-C12:0) [periplasm] => 2-Acyl-sn-glycero-3-phosphoethanolamine (n-C12:0) [cytosol] | several | - | - | -
2-Acyl-sn-glycero-3-phosphoethanolamine (n-C14:0) transporter via facilitated diffusion (periplasm) | 2-Acyl-sn-glycero-3-phosphoethanolamine (n-C14:0) [periplasm] => 2-Acyl-sn-glycero-3-phosphoethanolamine (n-C14:0) [cytosol] | several | - | - | -
2-Acyl-sn-glycero-3-phosphoethanolamine (n-C16:0) transporter via facilitated diffusion (periplasm) | 2-Acyl-sn-glycero-3-phosphoethanolamine (n-C16:0) [periplasm] => 2-Acyl-sn-glycero-3-phosphoethanolamine (n-C16:0) [cytosol] | several | - | - | -
2-Acyl-sn-glycero-3-phosphoethanolamine (n-C18:0) transporter via facilitated diffusion (periplasm) | 2-Acyl-sn-glycero-3-phosphoethanolamine (n-C18:0) [periplasm] => 2-Acyl-sn-glycero-3-phosphoethanolamine (n-C18:0) [cytosol] | several | - | - | -
2-Acyl-sn-glycero-3-phosphoethanolamine (n-C18:1) transporter via facilitated diffusion (periplasm) | 2-Acyl-sn-glycero-3-phosphoethanolamine (n-C18:1) [periplasm] => 2-Acyl-sn-glycero-3-phosphoethanolamine (n-C18:1) [cytosol] | several | - | - | -
2-Acyl-sn-glycero-3-phosphoglycerol (n-C16:1) transporter via facilitated diffusion (periplasm) | 2-Acyl-sn-glycero-3-phosphoglycerol (n-C16:1) [periplasm] => 2-Acyl-sn-glycero-3-phosphoglycerol (n-C16:1) [cytosol] | several | - | - | -
H+/Isovalerate symport (periplasm) | H+ [periplasm] + 3-Methylbutanoic acid [periplasm] => H+ [cytosol] + 3-Methylbutanoic acid [cytosol] | several | - | WP_025225494.1 | -
Na+/Isovalerate symport (periplasm) | Sodium [periplasm] + 3-Methylbutanoic acid [periplasm] => Sodium [cytosol] + 3-Methylbutanoic acid [cytosol] | several | - | WP_025225494.1 | -
4-hydroxybenzoaldehyde transport in via proton symport  (periplasm) | H+ [periplasm] + 4-Hydroxybenzaldehyde [periplasm] => H+ [cytosol] + 4-Hydroxybenzaldehyde [cytosol] | several | - | - | -
4 hydroxyphenylacetate transport in via proton symport periplasm | H+ [periplasm] + 4-Hydroxyphenylacetate [periplasm] => H+ [cytosol] + 4-Hydroxyphenylacetate [cytosol] | several | - | WP_025225628.1 | -
Acetate reversible transport via proton symport (periplasm) | Acetate [periplasm] + H+ [periplasm] <=> Acetate [cytosol] + H+ [cytosol] | several | - | WP_025225494.1 | -
Na+/Acetate symport (periplasm) | Acetate [periplasm] + Sodium [periplasm] <=> Acetate [cytosol] + Sodium [cytosol] | several | - | WP_025225494.1 | -
Arsenite transporter via sodium antiport (periplasm) | Arsenite [cytosol] + Sodium [periplasm] => Sodium [cytosol] + Arsenite [periplasm] | several | - | - | -
Arsenate reversible transport via symport (periplasm) | H+ [periplasm] + Arsenate [periplasm] <=> Arsenate [cytosol] + H+ [cytosol] | several | - | WP_025226673.1 | -
Butanesulfonate transport via ABC system (periplasm) | ATP [cytosol] + H2O [cytosol] + Butanesulfonate [periplasm] => ADP [cytosol] + Butanesulfonate [cytosol] + H+ [cytosol] + Phosphate [cytosol] | several | - | WP_025227017.1 and WP_025227018.1 and WP_052547555.1 | -
Butyrate transport via proton symport, reversible (periplasm) | Butyrate (n-C4:0) [periplasm] + H+ [periplasm] <=> Butyrate (n-C4:0) [cytosol] + H+ [cytosol] | several | - | WP_025225494.1 | -
Butyrate transport via sodium symport (periplasm) | Butyrate (n-C4:0) [periplasm] + Sodium [periplasm] => Butyrate (n-C4:0) [cytosol] + Sodium [cytosol] | several | - | WP_025225494.1 | -
Cellobiose transport via PEPPyr PTS | Phosphoenolpyruvate [cytosol] + Cellobiose [extracellular space] => Pyruvate [cytosol] + 6pgg c [cytosol] | several | - | - | -
Pyruvate reversible transport via proton symport (periplasm) | H+ [periplasm] + Pyruvate [periplasm] <=> H+ [cytosol] + Pyruvate [cytosol] | several | - | WP_025225494.1 | -
CO2 transporter via diffusion (periplasm) | CO2 [periplasm] <=> CO2 [cytosol] | several | - | none (spontaneous) | -
D-alanine transport in via proton symport (periplasm) | D-Alanine [periplasm] + H+ [periplasm] => D-Alanine [cytosol] + H+ [cytosol] | several | - | - | -
D-arabinose transport via proton antiport (periplasm) | H+ [periplasm] + D Arabinose [cytosol] => H+ [cytosol] + D Arabinose [periplasm] | several | - | WP_025225440.1 | -
Ethanesulfonate transport via ABC system (periplasm) | ATP [cytosol] + H2O [cytosol] + Ethanesulfonate [periplasm] => ADP [cytosol] + Ethanesulfonate [cytosol] + H+ [cytosol] + Phosphate [cytosol] | several | - | WP_025227017.1 and WP_025227018.1 and WP_052547555.1 | -
Ethanol reversible transport via diffusion (periplasm) | Ethanol [periplasm] <=> Ethanol [cytosol] | several | - | none (spontaneous) | -
Iron (II) transport via ABC system (GTP) (periplasm) | GTP [cytosol] + H2O [cytosol] + Fe2+ [periplasm] => Fe2+ [cytosol] + GDP [cytosol] + H+ [cytosol] + Phosphate [cytosol] | several | - | WP_025229000.1 | -
Iron (III) transport via ABC system (GTP) (periplasm) | GTP [cytosol] + H2O [cytosol] + Fe3+ [periplasm] => Fe3+ [cytosol] + GDP [cytosol] + H+ [cytosol] + Phosphate [cytosol] | several | - | WP_025229000.1 | -
Enterochelin transport (secretion) | Enterochelin [cytosol] + H+ [periplasm] => H+ [cytosol] + Enterochelin [periplasm] | several | - | - | -
D-galactose transport via ABC system (periplasm) | ATP [cytosol] + H2O [cytosol] + D-Galactose [periplasm] => ADP [cytosol] + D-Galactose [cytosol] + H+ [cytosol] + Phosphate [cytosol] | several | 3.6.3.17 | WP_025226728.1 and WP_025226729.1 and WP_025226730.1 and WP_025226731.1 | -
L-galactonate transport via proton symport (periplasm) | L-Galactonate [periplasm] + H+ [periplasm] => L-Galactonate [cytosol] + H+ [cytosol] | several | - | WP_025227396.1 | -
D-galactonate transport via proton symport (periplasm) | D-Galactonate [periplasm] + H+ [periplasm] => D-Galactonate [cytosol] + H+ [cytosol] | several | - | WP_025227396.1 | -
D-galactarte transport via proton symport, reversible (periplasm) | D-Galactarate [periplasm] + H+ [periplasm] <=> D-Galactarate [cytosol] + H+ [cytosol] | several | - | WP_084179787.1 | -
D-galacturonate transport via proton symport, reversible (periplasm) | D-Galacturonate [periplasm] + H+ [periplasm] <=> D-Galacturonate [cytosol] + H+ [cytosol] | several | - | WP_025227396.1 | -
D-glucarate transport via proton symport, reversible (periplasm) | D-Glucarate [periplasm] + H+ [periplasm] <=> D-Glucarate [cytosol] + H+ [cytosol] | several | - | WP_084179787.1 | -
D-glucuronate transport via proton symport, reversible (periplasm) | D-Glucuronate [periplasm] + H+ [periplasm] <=> D-Glucuronate [cytosol] + H+ [cytosol] | several | - | WP_025227396.1 | -
D-glycerate transport via proton symport, reversible (periplasm) | (R)-Glycerate [periplasm] + H+ [periplasm] <=> (R)-Glycerate [cytosol] + H+ [cytosol] | several | - | WP_084179787.1 | -
Glycolate transport via sodium symport (periplasm) | Glycolate [periplasm] + Sodium [periplasm] => Glycolate [cytosol] + Sodium [cytosol] | several | - | WP_025225494.1 | -
Glycerol transport via channel (periplasm) | Glycerol [cytosol] <=> Glycerol [periplasm] | several | - | none (spontaneous) | -
Guanine transport in via proton symport (periplasm) | Guanine [periplasm] + H+ [periplasm] => Guanine [cytosol] + H+ [cytosol] | several | - | WP_038473003.1 | -
H2O transport via diffusion (periplasm) | H2O [periplasm] <=> H2O [cytosol] | several | - | WP_025229739.1 (can also be spontaneous) | -
Hydrogen transport diffusion (periplasm) | H2 [periplasm] <=> H2 [cytosol] | several | - | none (spontaneous) | -
3-hydroxycinnamic acid transport via proton symport, reversible (periplasm) | 3-hydroxycinnamic acid [periplasm] + H+ [periplasm] <=> 3-hydroxycinnamic acid [cytosol] + H+ [cytosol] | several | - | WP_084178812.1 | -
3-(3-hydroxyphenyl)propionate transport via proton symport, reversible (periplasm) | 3-(3-hydroxy-phenyl)propionate [periplasm] + H+ [periplasm] <=> 3-(3-hydroxy-phenyl)propionate [cytosol] + H+ [cytosol] | several | - | WP_084178812.1 | -
Hypoxanthine transport in via proton symport (periplasm) | H+ [periplasm] + Hypoxanthine [periplasm] => H+ [cytosol] + Hypoxanthine [cytosol] | several | - | WP_038473003.1 | -
L-isoleucine reversible transport via proton symport (periplasm) | H+ [periplasm] + L-Isoleucine [periplasm] <=> H+ [cytosol] + L-Isoleucine [cytosol] | several | - | - | -
Isethionate transport via ABC system (periplasm) | ATP [cytosol] + H2O [cytosol] + Isethionic acid [periplasm] => ADP [cytosol] + H+ [cytosol] + Isethionic acid [cytosol] + Phosphate [cytosol] | several | - | WP_025227017.1 and WP_025227018.1 and WP_052547555.1 | -
KDO(2)-lipid IV A transport via ABC system (periplasm) | ATP [cytosol] + H2O [cytosol] + KDO(2)-lipid IV(A) [cytosol] => ADP [cytosol] + H+ [cytosol] + Phosphate [cytosol] + KDO(2)-lipid IV(A) [periplasm] | several | - | WP_025227521.1 or WP_025227974.1 | -
Lactose transport via proton symport (periplasm) | H+ [periplasm] + Lactose [periplasm] <=> H+ [cytosol] + Lactose [cytosol] | several | - | WP_025227407.1 | -
L-cysteate transport via ABC system (periplasm) | ATP [cytosol] + H2O [cytosol] + L-Cysteate [periplasm] => ADP [cytosol] + H+ [cytosol] + Phosphate [cytosol] + L-Cysteate [cytosol] | several | - | WP_025227017.1 and WP_025227018.1 and WP_052547555.1 | -
L-leucine transport via ABC system (periplasm) | ATP [cytosol] + H2O [cytosol] + L-Leucine [periplasm] => ADP [cytosol] + H+ [cytosol] + L-Leucine [cytosol] + Phosphate [cytosol] | several | - | WP_025228117.1 and WP_025228463.1 and WP_025228464.1 and WP_084179594.1 | -
L-Lyxose transport via proton symport (periplasm) | H+ [periplasm] + L-Lyxose [periplasm] => H+ [cytosol] + L-Lyxose [cytosol] | several | - | - | -
Melibiose transport in via symport (periplasm) | H+ [periplasm] + Melibiose [periplasm] => H+ [cytosol] + Melibiose [cytosol] | several | - | - | -
Methanol reversible transport via diffusion (periplasm) | Methanol [periplasm] <=> Methanol [cytosol] | several | - | none (spontaneous) | -
Methanesulfonate transport via ABC system (periplasm) | ATP [cytosol] + H2O [cytosol] + Methanesulfonate [periplasm] => ADP [cytosol] + H+ [cytosol] + Methanesulfonate [cytosol] + Phosphate [cytosol] | several | - | WP_025227017.1 and WP_025227018.1 and WP_052547555.1 | -
Ammonium transport out via K+ antiport (periplasm) | Potassium [cytosol] + Ammonium [periplasm] => Ammonium [cytosol] + Potassium [periplasm] | several | - | WP_025225959.1 | -
Nitrate transport in via proton symport (periplasm) | H+ [periplasm] + Nitrate [periplasm] => H+ [cytosol] + Nitrate [cytosol] | several | - | WP_025229468.1 | -
Oxalate:Formate antiporter (periplasm) | Formate [cytosol] + Oxalate [periplasm] <=> Oxalate [cytosol] + Formate [periplasm] | several | - | - | -
Phosphatidate transport via ABC system (n-C12:0, periplasm) | ATP [cytosol] + H2O [cytosol] + 1,2-didodecanoyl-sn-glycerol 3-phosphate [cytosol] => ADP [cytosol] + H+ [cytosol] + Phosphate [cytosol] + 1,2-didodecanoyl-sn-glycerol 3-phosphate [periplasm] | several | - | WP_025227521.1 or WP_025227974.1 | -
Phosphatidate transport via ABC system (n-C14:0, periplasm) | ATP [cytosol] + H2O [cytosol] + 1,2-ditetradecanoyl-sn-glycerol 3-phosphate [cytosol] => ADP [cytosol] + H+ [cytosol] + Phosphate [cytosol] + 1,2-ditetradecanoyl-sn-glycerol 3-phosphate [periplasm] | several | - | WP_025227521.1 or WP_025227974.1 | -
Phosphatidate transport via ABC system (n-C14:1, periplasm) | ATP [cytosol] + H2O [cytosol] + 1,2-ditetradec-7-enoyl-sn-glycerol 3-phosphate [cytosol] => ADP [cytosol] + H+ [cytosol] + Phosphate [cytosol] + 1,2-ditetradec-7-enoyl-sn-glycerol 3-phosphate [periplasm] | several | - | WP_025227521.1 or WP_025227974.1 | -
Phosphatidate transport via ABC system (n-C16:0, periplasm) | ATP [cytosol] + H2O [cytosol] + 1,2-dihexadecanoyl-sn-glycerol 3-phosphate [cytosol] => ADP [cytosol] + H+ [cytosol] + Phosphate [cytosol] + 1,2-dihexadecanoyl-sn-glycerol 3-phosphate [periplasm] | several | - | WP_025227521.1 or WP_025227974.1 | -
Phosphatidate transport via ABC system (n-C16:1, periplasm) | ATP [cytosol] + H2O [cytosol] + 1,2-dihexadec-9-enoyl-sn-glycerol 3-phosphate [cytosol] => ADP [cytosol] + H+ [cytosol] + Phosphate [cytosol] + 1,2-dihexadec-9-enoyl-sn-glycerol 3-phosphate [periplasm] | several | - | WP_025227521.1 or WP_025227974.1 | -
Phosphatidate transport via ABC system (n-C18:0, periplasm) | ATP [cytosol] + H2O [cytosol] + 1,2-dioctadecanoyl-sn-glycerol 3-phosphate [cytosol] => ADP [cytosol] + H+ [cytosol] + Phosphate [cytosol] + 1,2-dioctadecanoyl-sn-glycerol 3-phosphate [periplasm] | several | - | WP_025227521.1 or WP_025227974.1 | -
Phosphatidate transport via ABC system (n-C18:1, periplasm) | ATP [cytosol] + H2O [cytosol] + 1,2-dioctadec-11-enoyl-sn-glycerol 3-phosphate [cytosol] => ADP [cytosol] + H+ [cytosol] + Phosphate [cytosol] + 1,2-dioctadec-11-enoyl-sn-glycerol 3-phosphate [periplasm] | several | - | WP_025227521.1 or WP_025227974.1 | -
Phenylacetaldehyde reversible transport via proton symport (periplasm) | H+ [periplasm] + Phenylacetaldehyde [periplasm] <=> H+ [cytosol] + Phenylacetaldehyde [cytosol] | several | - | - | -
Phenylacetic acid transport via sodium symport MSF | Sodium [periplasm] + Phenylacetic acid [periplasm] <=> Sodium [cytosol] + Phenylacetic acid [cytosol] | several | - | WP_025225494.1 | -
Phosphatidylethanolamine transport via ABC system (n-C12:0, periplasm) | ATP [cytosol] + H2O [cytosol] + Phosphatidylethanolamine (didodecanoyl, n-C12:0) [cytosol] => ADP [cytosol] + H+ [cytosol] + Phosphate [cytosol] + Phosphatidylethanolamine (didodecanoyl, n-C12:0) [periplasm] | several | - | WP_025227521.1 or WP_025227974.1 | -
Phosphatidylethanolamine transport via ABC system (n-C14:0, periplasm) | ATP [cytosol] + H2O [cytosol] + Phosphatidylethanolamine (ditetradecanoyl, n-C14:0) [cytosol] => ADP [cytosol] + H+ [cytosol] + Phosphate [cytosol] + Phosphatidylethanolamine (ditetradecanoyl, n-C14:0) [periplasm] | several | - | WP_025227521.1 or WP_025227974.1 | -
Phosphatidylethanolamine transport via ABC system (n-C16:0, periplasm) | ATP [cytosol] + H2O [cytosol] + Phosphatidylethanolamine (dihexadecanoyl, n-C16:0) [cytosol] => ADP [cytosol] + H+ [cytosol] + Phosphate [cytosol] + Phosphatidylethanolamine (dihexadecanoyl, n-C16:0) [periplasm] | several | - | WP_025227521.1 or WP_025227974.1 | -
Phosphatidylethanolamine transport via ABC system (n-C16:1, periplasm) | ATP [cytosol] + H2O [cytosol] + Phosphatidylethanolamine (dihexadec-9enoyl, n-C16:1) [cytosol] => ADP [cytosol] + H+ [cytosol] + Phosphate [cytosol] + Phosphatidylethanolamine (dihexadec-9enoyl, n-C16:1) [periplasm] | several | - | WP_025227521.1 or WP_025227974.1 | -
Phosphatidylethanolamine transport via ABC system (n-C18:0, periplasm) | ATP [cytosol] + H2O [cytosol] + Phosphatidylethanolamine (dioctadecanoyl, n-C18:0) [cytosol] => ADP [cytosol] + H+ [cytosol] + Phosphate [cytosol] + Phosphatidylethanolamine (dioctadecanoyl, n-C18:0) [periplasm] | several | - | WP_025227521.1 or WP_025227974.1 | -
Phosphatidylethanolamine transport via ABC system (n-C18:1, periplasm) | ATP [cytosol] + H2O [cytosol] + Phosphatidylethanolamine (dioctadec-11-enoyl, n-C18:1) [cytosol] => ADP [cytosol] + H+ [cytosol] + Phosphate [cytosol] + Phosphatidylethanolamine (dioctadec-11-enoyl, n-C18:1) [periplasm] | several | - | WP_025227521.1 or WP_025227974.1 | -
Phosphatidylglycerol transport via ABC system (n-C14:1, periplasm) | ATP [cytosol] + H2O [cytosol] + Phosphatidylglycerol (ditetradec-7-enoyl, n-C14:1) [cytosol] => ADP [cytosol] + H+ [cytosol] + Phosphate [cytosol] + Phosphatidylglycerol (ditetradec-7-enoyl, n-C14:1) [periplasm] | several | - | WP_025227521.1 or WP_025227974.1 | -
Phosphatidylglycerol transport via ABC system (n-C16:0, periplasm) | ATP [cytosol] + H2O [cytosol] + Phosphatidylglycerol (dihexadecanoyl, n-C16:0) [cytosol] => ADP [cytosol] + H+ [cytosol] + Phosphate [cytosol] + Phosphatidylglycerol (dihexadecanoyl, n-C16:0) [periplasm] | several | - | WP_025227521.1 or WP_025227974.1 | -
Phosphatidylglycerophosphate transport via ABC system (n-C14:1, periplasm) | ATP [cytosol] + H2O [cytosol] + Phosphatidylglycerophosphate (ditetradec-7-enoyl, n-C14:1) [cytosol] => ADP [cytosol] + H+ [cytosol] + Phosphate [cytosol] + Phosphatidylglycerophosphate (ditetradec-7-enoyl, n-C14:1) [periplasm] | several | - | WP_025227521.1 or WP_025227974.1 | -
Phosphatidylglycerophosphate transport via ABC system (n-C16:1, periplasm) | ATP [cytosol] + H2O [cytosol] + Phosphatidylglycerophosphate (dihexadec-9-enoyl, n-C16:1) [cytosol] => ADP [cytosol] + H+ [cytosol] + Phosphate [cytosol] + Phosphatidylglycerophosphate (dihexadec-9-enoyl, n-C16:1) [periplasm] | several | - | WP_025227521.1 or WP_025227974.1 | -
Inorganic diphosphatase (one proton translocation) (periplasm) | H2O [cytosol] + Diphosphate [cytosol] => 2 Phosphate [cytosol] + H+ [periplasm] | several | 3.6.1.1 | WP_025228248.1 | -
H+/Propionate symporter (periplasm) | H+ [periplasm] + Propionate (n-C3:0) [periplasm] => H+ [cytosol] + Propionate (n-C3:0) [cytosol] | several | - | WP_025225494.1 | -
Na+/Propionate symporter (periplasm) | Sodium [periplasm] + Propionate (n-C3:0) [periplasm] => Sodium [cytosol] + Propionate (n-C3:0) [cytosol] | several | - | WP_025225494.1 | -
Pyruvate transport via sodium symport | Sodium [periplasm] + Pyruvate [periplasm] => Sodium [cytosol] + Pyruvate [cytosol] | several | - | WP_025225494.1 | -
D-ribose transport via ABC system (periplasm) | ATP [cytosol] + H2O [cytosol] + D-Ribose [periplasm] => ADP [cytosol] + H+ [cytosol] + Phosphate [cytosol] + D-Ribose [cytosol] | several | 3.6.3.17 | WP_025226976.1 or (WP_025226728.1 and WP_025226729.1 and WP_025226730.1) or (WP_025226728.1 and WP_025226729.1 and WP_025226730.1 and WP_025226731.1) | -
Salicin transport via PEPPyr  periplasm | Phosphoenolpyruvate [cytosol] + Salicin [periplasm] => Pyruvate [cytosol] + Salicin 6-phosphate [cytosol] | several | - | - | -
Succinate:fumarate antiporter (periplasm) | Succinate [cytosol] + Fumarate [periplasm] <=> Fumarate [cytosol] + Succinate [periplasm] | several | - | - | -
Sulfoacetate transport via ABC system (periplasm) | ATP [cytosol] + H2O [cytosol] + Sulfoacetate [periplasm] => ADP [cytosol] + H+ [cytosol] + Phosphate [cytosol] + Sulfoacetate [cytosol] | several | - | WP_025227017.1 and WP_025227018.1 and WP_052547555.1 | -
D Tartrate facilitated transport periplasm | D-tartrate [periplasm] <=> D-tartrate [cytosol] | several | - | - | -
Taurine transport via ABC system (periplasm) | ATP [cytosol] + H2O [cytosol] + Taurine [periplasm] => ADP [cytosol] + H+ [cytosol] + Phosphate [cytosol] + Taurine [cytosol] | several | 3.6.3.36 | WP_025227017.1 and WP_025227018.1 and WP_052547555.1 | -
Toluene transport via diffusion | Toluene [periplasm] <=> Toluene [cytosol] | several | - | - | -
UHBZ1t LPAREN pp RPAREN | H+ [periplasm] + 4-Hydroxybenzoate [periplasm] <=> 4-Hydroxybenzoate [cytosol] + H+ [cytosol] | several | - | - | -
L-valine reversible transport via proton symport (periplasm) | H+ [periplasm] + L-Valine [periplasm] <=> H+ [cytosol] + L-Valine [cytosol] | several | - | - | -
Citrate transport out via proton antiport (periplasm) | Citrate [cytosol] + H+ [periplasm] => H+ [cytosol] + Citrate [periplasm] | several | - | - | -
Citrate transport via succinate antiport (periplasm) | Succinate [cytosol] + Citrate [periplasm] => Citrate [cytosol] + Succinate [periplasm] | several | - | WP_025228172.1 | -
Indole transport via proton symport, irreversible (periplasm) | H+ [cytosol] + Indole [cytosol] => H+ [periplasm] + Indole [periplasm] | several | - | WP_025225240.1 or WP_025227546.1 or WP_025229491.1 or (WP_025227546.1 and WP_025229490.1 and WP_025229492.1) | -
Indole transport via proton symport, reversible (periplasm) | H+ [periplasm] + Indole [periplasm] <=> H+ [cytosol] + Indole [cytosol] | several | - | - | -